Organism: Acinetobacter suaedae. Proteins placed by automatic annotation (unreviewed entries).

Sub-pathway: acetyl-CoA from acetate
Step 1 of 2: acetate kinase (EC 2.7.2.1). Genes: ackA (F2A31_02370, A0A5P1UTW2)
  acetate + ATP = acetyl phosphate + ADP [RHEA:11352]
Step 2 of 2: phosphate acetyltransferase (EC 2.3.1.8). Genes: F2A31_02365 (A0A5P1UPE8)
  acetyl-CoA + phosphate = acetyl phosphate + CoA [RHEA:19521]

Pathway: acetyl-CoA biosynthesis (metabolic intermediate biosynthesis) in Acinetobacter suaedae.
